One subsystem of AGORA2 Streptococcus anginosus F0211, a genome-scale metabolic model of Streptococcus anginosus F0211, version 2.01: 124 reactions and 113 genes.

reaction | equation | compartment | EC | gene rule | PMID
1,2 diacylglycerol transport (extracellular to cytoplasm, n-C18:0) | 1,2-Diacyl-sn-glycerol (dioctadecanoyl, n-C18:0) [extracellular space] -> 1,2-Diacyl-sn-glycerol (dioctadecanoyl, n-C18:0) [cytosol] | several | - | - | -
Acetaldehyde Reversible Transport | Acetaldehyde [extracellular space] <-> Acetaldehyde [cytosol] | several | - | - | -
N-Acetyl-D-glucosamine transport via PEP:Pyr PTS | N-acetyl-D-glucosamine [extracellular space] + Phosphoenolpyruvate [cytosol] -> N-acetyl-D-glucosamine 6-phosphate(2-) [cytosol] + Pyruvate [cytosol] | several | 2.7.1.69 | unknown genes and HMPREF0813_RS08915 | -
R acetoin diffusion | (R)-Acetoin [extracellular space] <-> (R)-Acetoin [cytosol] | several | - | - | -
acetate transporter | Acetate [extracellular space] <-> Acetate [cytosol] | several | - | - | -
L-alanyl-L-aspartate transport via ABC system | L-alanyl-L-aspartate [extracellular space] + ATP [cytosol] + H2O [cytosol] -> ADP [cytosol] + L-alanyl-L-aspartate [cytosol] + H+ [cytosol] + phosphate [cytosol] | several | - | HMPREF0813_RS00125 or HMPREF0813_RS00135 or HMPREF0813_RS00130 or (HMPREF0813_RS00145 or HMPREF0813_RS03815) | -
L-alanyl-L-glutamine transport via ABC system | L-alanyl-L-glutamine [extracellular space] + ATP [cytosol] + H2O [cytosol] -> ADP [cytosol] + L-alanyl-L-glutamine [cytosol] + H+ [cytosol] + phosphate [cytosol] | several | - | HMPREF0813_RS00125 or HMPREF0813_RS00135 or HMPREF0813_RS00130 or (HMPREF0813_RS03815 or HMPREF0813_RS00145) | -
L-alanyl-L-glutamate transport via ABC system | L-alanyl-L-glutamate [extracellular space] + ATP [cytosol] + H2O [cytosol] -> ADP [cytosol] + L-alanyl-L-glutamate [cytosol] + H+ [cytosol] + phosphate [cytosol] | several | - | HMPREF0813_RS00125 or HMPREF0813_RS00135 or HMPREF0813_RS00130 or (HMPREF0813_RS00145 or HMPREF0813_RS03815) | -
L-alanylglycine transport via ABC system | L-alanylglycine [extracellular space] + ATP [cytosol] + H2O [cytosol] -> ADP [cytosol] + L-alanylglycine [cytosol] + H+ [cytosol] + phosphate [cytosol] | several | - | HMPREF0813_RS00125 or HMPREF0813_RS00135 or HMPREF0813_RS00130 or (HMPREF0813_RS03815 or HMPREF0813_RS00145) | -
L-alanyl-L-histidine transport via ABC system | L-alanyl-L-histidine [extracellular space] + ATP [cytosol] + H2O [cytosol] -> ADP [cytosol] + L-alanyl-L-histidine [cytosol] + H+ [cytosol] + phosphate [cytosol] | several | - | HMPREF0813_RS00125 or HMPREF0813_RS00135 or HMPREF0813_RS00130 or (HMPREF0813_RS03815 or HMPREF0813_RS00145) | -
L-alanyl-L-leucine transport via ABC system | L-alanyl-L-leucine [extracellular space] + ATP [cytosol] + H2O [cytosol] -> ADP [cytosol] + L-alanyl-L-leucine [cytosol] + H+ [cytosol] + phosphate [cytosol] | several | - | HMPREF0813_RS00125 or HMPREF0813_RS00135 or HMPREF0813_RS00130 or (HMPREF0813_RS00145 or HMPREF0813_RS03815) | -
L-alanyl-L-threonine transport via ABC system | L-alanyl-L-threonine [extracellular space] + ATP [cytosol] + H2O [cytosol] -> ADP [cytosol] + L-alanyl-L-threonine [cytosol] + H+ [cytosol] + phosphate [cytosol] | several | - | HMPREF0813_RS00125 or HMPREF0813_RS00135 or HMPREF0813_RS00130 or (HMPREF0813_RS00145 or HMPREF0813_RS03815) | -
arbutin transport via PEP:Pyr PTS | Arbutin [extracellular space] + Phosphoenolpyruvate [cytosol] -> Arbutin 6-phosphate [cytosol] + Pyruvate [cytosol] | several | - | unknown gene and HMPREF0813_RS04760 and HMPREF0813_RS08915 and HMPREF0813_RS04760 and HMPREF0813_RS04760 | -
L-arabinose transport via ABC system | L-arabinose [extracellular space] + ATP [cytosol] + H2O [cytosol] -> ADP [cytosol] + L-arabinose [cytosol] + H+ [cytosol] + phosphate [cytosol] | several | 3.6.3.17 | HMPREF0813_RS00365 | -
L arginine transport in via proton symport | L-arginine [extracellular space] + H+ [extracellular space] -> L-arginine [cytosol] + H+ [cytosol] | several | - | - | -
Y+Lat2 Utilized Transport | L-arginine [extracellular space] + Ornithine [cytosol] <-> L-arginine [cytosol] + Ornithine [extracellular space] | several | - | 706437.3.563.peg | -
L-asparagine reversible transport via proton symport | L-asparagine [extracellular space] + H+ [extracellular space] <-> L-asparagine [cytosol] + H+ [cytosol] | several | - | - | -
Biotin transport via ABC system | ATP [cytosol] + Biotin [extracellular space] + H2O [cytosol] -> ADP [cytosol] + Biotin [cytosol] + H+ [cytosol] + phosphate [cytosol] | several | - | 706437.3.1327_16.peg | -
Calcium transport via proton antiport, irreversible | calcium(2+) [extracellular space] + H+ [cytosol] -> calcium(2+) [cytosol] + H+ [extracellular space] | several | - | - | -
cellobiose transport via PEPPyr PTS | cellobiose [extracellular space] + Phosphoenolpyruvate [cytosol] -> 6-Phospho-beta-D-glucosyl-(1,4)-D-glucose [cytosol] + Pyruvate [cytosol] | several | - | ((WP_003027411.1 or HMPREF0813_RS05840 or HMPREF0813_RS04735 or HMPREF0813_RS00060 or HMPREF0813_RS01845) and (HMPREF0813_RS04750 or HMPREF0813_RS05830 or HMPREF0813_RS00070)) or (HMPREF0813_RS05835 or HMPREF0813_RS00075 or HMPREF0813_RS04745) | -
L-cysteinylglycine transport via ABC system | ATP [cytosol] + L-cysteinylglycine [extracellular space] + H2O [cytosol] -> ADP [cytosol] + L-cysteinylglycine [cytosol] + H+ [cytosol] + phosphate [cytosol] | several | - | HMPREF0813_RS00125 or HMPREF0813_RS00135 or HMPREF0813_RS00130 or (HMPREF0813_RS03815 or HMPREF0813_RS00145) | -
CO2 Transporter via Diffusion | CO2 [extracellular space] <-> CO2 [cytosol] | several | - | - | -
cobalt transport in/out via permease (no H+) | Co2+ [cytosol] <-> Co2+ [extracellular space] | several | - | HMPREF0813_RS04945 or HMPREF0813_RS09070 | -
L-cysteine transport via ABC system | ATP [cytosol] + L-cysteine [extracellular space] + H2O [cytosol] -> ADP [cytosol] + L-cysteine [cytosol] + H+ [cytosol] + phosphate [cytosol] | several | 3.6.3.21 | 706437.3.1141_19.peg or 706437.3.754_20.peg | -
M-diaminopimelic acid ABC transport | meso-2,6-Diaminoheptanedioate [extracellular space] + ATP [cytosol] + H2O [cytosol] -> meso-2,6-Diaminoheptanedioate [cytosol] + ADP [cytosol] + H+ [cytosol] + phosphate [cytosol] | several | - | - | -
2-dehydro-3-deoxy-D-gluconate transport via proton symport, reversible | 2-Dehydro-3-deoxy-D-gluconate [extracellular space] + H+ [extracellular space] <-> 2-Dehydro-3-deoxy-D-gluconate [cytosol] + H+ [cytosol] | several | - | HMPREF0813_RS08025 | -
Gemcitabine (2,2-difluorodeoxycytidine) Purine nucleoside ABC transporter | ATP [cytosol] + Gemcitabine [extracellular space] + H2O [cytosol] -> ADP [cytosol] + Gemcitabine [cytosol] + H+ [cytosol] + phosphate [cytosol] | several | - | 706437.3.1543_22.peg or 706437.3.1544_23.peg or 706437.3.1545_24.peg or 706437.3.1546_25.peg | -
2,2-Difluorodeoxyuridine export | 2,2-Difluorodeoxyuridine [cytosol] -> 2,2-Difluorodeoxyuridine [extracellular space] | several | - | 706437.3.1543_22.peg or 706437.3.1544_23.peg or 706437.3.1545_24.peg or 706437.3.1546_25.peg | -
ethanol reversible transport via proton symport | Ethanol [extracellular space] + H+ [extracellular space] <-> Ethanol [cytosol] + H+ [cytosol] | several | - | - | -
iron (II) transport via ABC system | ATP [cytosol] + Fe2+ [extracellular space] + H2O [cytosol] -> ADP [cytosol] + Fe2+ [cytosol] + H+ [cytosol] + phosphate [cytosol] | several | - | WP_003030196.1 or HMPREF0813_RS09520 or HMPREF0813_RS06215 | -
iron (III) transport via ABC system | ATP [cytosol] + Fe3+ [extracellular space] + H2O [cytosol] -> ADP [cytosol] + Fe3+ [cytosol] + H+ [cytosol] + phosphate [cytosol] | several | 3.6.3.30 | - | -
formate transport via diffusion | Formate [extracellular space] <-> Formate [cytosol] | several | - | - | -
D-fructose transport via PEP:Pyr PTS | D-Fructose [extracellular space] + Phosphoenolpyruvate [cytosol] -> D-Fructose 1-phosphate [cytosol] + Pyruvate [cytosol] | several | - | unknown gene and HMPREF0813_RS06520 and HMPREF0813_RS06520 and HMPREF0813_RS06520 and HMPREF0813_RS08915 | -
Galactitol transport via PEP:Pyr PTS | galactitol [extracellular space] + Phosphoenolpyruvate [cytosol] -> Galactitol 1-phosphate [cytosol] + Pyruvate [cytosol] | several | - | unknown genes and HMPREF0813_RS08915 and unknown gene | -
D-glucosamine transport via PEP:Pyr PTS | D-Glucosamine [extracellular space] + Phosphoenolpyruvate [cytosol] -> D-Glucosamine 6-phosphate [cytosol] + Pyruvate [cytosol] | several | - | HMPREF0813_RS08915 and unknown gene | -
D-glucose transport via ABC system | ATP [cytosol] + D-glucose [extracellular space] + H2O [cytosol] -> ADP [cytosol] + D-glucose [cytosol] + H+ [cytosol] + phosphate [cytosol] | several | 3.6.3.17 | HMPREF0813_RS00365 | -
D-glucose transport via PEP:Pyr PTS | D-glucose [extracellular space] + Phosphoenolpyruvate [cytosol] -> D-Glucose 6-phosphate [cytosol] + Pyruvate [cytosol] | several | - | unknown genes and HMPREF0813_RS08915 and unknown genes or (HMPREF0813_RS08610 and HMPREF0813_RS08610) | -
Glycyl-L-asparagine transport via ABC system | ATP [cytosol] + Glycyl-L-asparagine [extracellular space] + H2O [cytosol] -> ADP [cytosol] + Glycyl-L-asparagine [cytosol] + H+ [cytosol] + phosphate [cytosol] | several | - | HMPREF0813_RS00125 or HMPREF0813_RS00135 or HMPREF0813_RS00130 or (HMPREF0813_RS00145 or HMPREF0813_RS03815) | -
Glycyl-L-aspartate transport via ABC system | ATP [cytosol] + Glycyl-L-aspartate [extracellular space] + H2O [cytosol] -> ADP [cytosol] + Glycyl-L-aspartate [cytosol] + H+ [cytosol] + phosphate [cytosol] | several | - | HMPREF0813_RS00125 or HMPREF0813_RS00135 or HMPREF0813_RS00130 or (HMPREF0813_RS00145 or HMPREF0813_RS03815) | -
Glycine betaine transport via ABC system | ATP [cytosol] + glycine betaine [extracellular space] + H2O [cytosol] -> ADP [cytosol] + glycine betaine [cytosol] + H+ [cytosol] + phosphate [cytosol] | several | - | HMPREF0813_RS08875 | -
Gly-Cys ABC transporter | ATP [cytosol] + Gly-Cys [extracellular space] + H2O [cytosol] -> ADP [cytosol] + Gly-Cys [cytosol] + H+ [cytosol] + phosphate [cytosol] | several | - | HMPREF0813_RS00125 or HMPREF0813_RS00135 or HMPREF0813_RS00130 or (HMPREF0813_RS03815 or HMPREF0813_RS00145) | -
Glycerol Transport via Channel | Glycerol [cytosol] <-> Glycerol [extracellular space] | several | - | HMPREF0813_RS02025 | -
Glycyl-L-glutamine transport via ABC system | ATP [cytosol] + Glycyl-L-glutamine [extracellular space] + H2O [cytosol] -> ADP [cytosol] + Glycyl-L-glutamine [cytosol] + H+ [cytosol] + phosphate [cytosol] | several | - | HMPREF0813_RS00125 or HMPREF0813_RS00135 or HMPREF0813_RS00130 or (HMPREF0813_RS00145 or HMPREF0813_RS03815) | -
Glycyl-L-glutamate transport via ABC system | ATP [cytosol] + Glycyl-L-glutamate [extracellular space] + H2O [cytosol] -> ADP [cytosol] + Glycyl-L-glutamate [cytosol] + H+ [cytosol] + phosphate [cytosol] | several | - | HMPREF0813_RS00125 or HMPREF0813_RS00135 or HMPREF0813_RS00130 or (HMPREF0813_RS03815 or HMPREF0813_RS00145) | -
Transport of Glycylleucine by the Apical Pept1 Amino Acid Transporters | Glycylleucine [extracellular space] + H+ [extracellular space] -> Glycylleucine [cytosol] + H+ [cytosol] | several | - | HMPREF0813_RS00125 or HMPREF0813_RS00135 or HMPREF0813_RS00130 or (HMPREF0813_RS03815 or HMPREF0813_RS00145) | -
Glycyl-L-methionine transport via ABC system | ATP [cytosol] + Glycyl-L-methionine [extracellular space] + H2O [cytosol] -> ADP [cytosol] + Glycyl-L-methionine [cytosol] + H+ [cytosol] + phosphate [cytosol] | several | - | HMPREF0813_RS00125 or HMPREF0813_RS00135 or HMPREF0813_RS00130 or (HMPREF0813_RS00145 or HMPREF0813_RS03815) | -
Glycyl-L-phenylalanine transport via ABC system | ATP [cytosol] + Glycylphenylalanine [extracellular space] + H2O [cytosol] -> ADP [cytosol] + Glycylphenylalanine [cytosol] + H+ [cytosol] + phosphate [cytosol] | several | - | HMPREF0813_RS00125 or HMPREF0813_RS00135 or HMPREF0813_RS00130 or (HMPREF0813_RS00145 or HMPREF0813_RS03815) | -
Glycyl-L-proline transport via ABC system | ATP [cytosol] + Glycylproline [extracellular space] + H2O [cytosol] -> ADP [cytosol] + Glycylproline [cytosol] + H+ [cytosol] + phosphate [cytosol] | several | - | HMPREF0813_RS00125 or HMPREF0813_RS00135 or HMPREF0813_RS00130 or (HMPREF0813_RS00145 or HMPREF0813_RS03815) | -
Glycyl-L-tyrosine transport via ABC system | ATP [cytosol] + Glycyl-L-tyrosine [extracellular space] + H2O [cytosol] -> ADP [cytosol] + Glycyl-L-tyrosine [cytosol] + H+ [cytosol] + phosphate [cytosol] | several | - | HMPREF0813_RS00125 or HMPREF0813_RS00135 or HMPREF0813_RS00130 or (HMPREF0813_RS03815 or HMPREF0813_RS00145) | -
H2O Transport via Diffusion | H2O [extracellular space] <-> H2O [cytosol] | several | - | - | -
h2s transport (diffusion) | Hydrogen sulfide [extracellular space] <-> Hydrogen sulfide [cytosol] | several | - | - | -
Heme transport via ABC system | ATP [cytosol] + H2O [cytosol] + Protoheme [extracellular space] -> ADP [cytosol] + H+ [cytosol] + Protoheme [cytosol] + phosphate [cytosol] | several | 3.6.3.41 | - | -
Transport of L-Histidine by Y+ Transporter | L-histidine [cytosol] <-> L-histidine [extracellular space] | several | - | 706437.3.749_16.peg | -
Hydroxymethylpyrimidine transport via ABC | 4-Amino-5-hydroxymethyl-2-methylpyrimidine [extracellular space] + ATP [cytosol] + H2O [cytosol] -> 4-Amino-5-hydroxymethyl-2-methylpyrimidine [cytosol] + ADP [cytosol] + H+ [cytosol] + phosphate [cytosol] | several | - | 706437.3.989_28.peg or 706437.3.990_29.peg or 706437.3.991_26.peg | -
L-isoleucine transport via ABC system | ATP [cytosol] + H2O [cytosol] + L-isoleucine [extracellular space] -> ADP [cytosol] + H+ [cytosol] + L-isoleucine [cytosol] + phosphate [cytosol] | several | - | 706437.3.652.peg or 706437.3.653_25.peg or 706437.3.654_26.peg or 706437.3.655_23.peg or 706437.3.656_22.peg | -
L-isoleucine reversible transport via proton symport | H+ [extracellular space] + L-isoleucine [extracellular space] <-> H+ [cytosol] + L-isoleucine [cytosol] | several | - | HMPREF0813_RS08160 | -
Transport of L-Isoleucine  via Sodium Symport | L-isoleucine [extracellular space] + Sodium [extracellular space] -> L-isoleucine [cytosol] + Sodium [cytosol] | several | - | 706437.3.1643_27.peg | -
Lactose transport via PEP:Pyr PTS | Lactose [extracellular space] + Phosphoenolpyruvate [cytosol] -> Lactose 6-phosphate [cytosol] + Pyruvate [cytosol] | several | 2.8.3.1 | HMPREF0813_RS08995 or HMPREF0813_RS09000 or HMPREF0813_RS08995 | -
L-leucine transport via ABC system | ATP [cytosol] + H2O [cytosol] + L-leucine [extracellular space] -> ADP [cytosol] + H+ [cytosol] + L-leucine [cytosol] + phosphate [cytosol] | several | - | 706437.3.652.peg or 706437.3.653_25.peg or 706437.3.654_26.peg or 706437.3.655_23.peg or 706437.3.656_22.peg | -
L-leucine reversible transport via proton symport | H+ [extracellular space] + L-leucine [extracellular space] <-> H+ [cytosol] + L-leucine [cytosol] | several | - | HMPREF0813_RS08160 | -
Transport of L-Leucine via Sodium Symport | L-leucine [extracellular space] + Sodium [extracellular space] -> L-leucine [cytosol] + Sodium [cytosol] | several | - | 706437.3.1643_27.peg | -
L-lysine reversible transport via proton symport | H+ [extracellular space] + L-lysine [extracellular space] <-> H+ [cytosol] + L-lysine [cytosol] | several | - | 706437.3.765_27.peg or 706437.3.766_28.peg | -
L-Lactate Reversible Transport via Proton Symport | H+ [extracellular space] + L-lactate [extracellular space] <-> H+ [cytosol] + L-lactate [cytosol] | several | - | - | -
maltohexaose transport via ABC system | ATP [cytosol] + H2O [cytosol] + Maltohexaose [extracellular space] -> ADP [cytosol] + H+ [cytosol] + Maltohexaose [cytosol] + phosphate [cytosol] | several | - | HMPREF0813_RS01440 or HMPREF0813_RS01445 or HMPREF0813_RS01435 | -
Maltotriose transport via ABC system | ATP [cytosol] + H2O [cytosol] + maltotriose [extracellular space] -> ADP [cytosol] + H+ [cytosol] + maltotriose [cytosol] + phosphate [cytosol] | several | 3.6.3 | HMPREF0813_RS01445 and HMPREF0813_RS01435 and HMPREF0813_RS01440 and unknown gene | -
maltose transport via ABC system | ATP [cytosol] + H2O [cytosol] + Maltose [extracellular space] -> ADP [cytosol] + H+ [cytosol] + Maltose [cytosol] + phosphate [cytosol] | several | 3.6.3.19 | HMPREF0813_RS00365 or (HMPREF0813_RS01440 and HMPREF0813_RS01445 and HMPREF0813_RS01435) | -
maltose transport via PEP:Pyr PTS | Maltose [extracellular space] + Phosphoenolpyruvate [cytosol] -> Maltose 6-phosphate [cytosol] + Pyruvate [cytosol] | several | - | unknown gene and HMPREF0813_RS08915 and HMPREF0813_RS08610 and HMPREF0813_RS08610 | -
D-mannose transport via PEP:Pyr PTS | D-Mannose [extracellular space] + Phosphoenolpyruvate [cytosol] -> D-Mannose 6-phosphate [cytosol] + Pyruvate [cytosol] | several | - | HMPREF0813_RS04295 or (HMPREF0813_RS08915 and HMPREF0813_RS04290 and HMPREF0813_RS04285 and unknown gene and HMPREF0813_RS04285) | -
L-methionyl-L-alanine transport via ABC system | ATP [cytosol] + H2O [cytosol] + L-methionyl-L-alanine [extracellular space] -> ADP [cytosol] + H+ [cytosol] + L-methionyl-L-alanine [cytosol] + phosphate [cytosol] | several | - | HMPREF0813_RS00125 or HMPREF0813_RS00135 or HMPREF0813_RS00130 or (HMPREF0813_RS03815 or HMPREF0813_RS00145) | -
D-methionine transport via ABC system | ATP [cytosol] + H2O [cytosol] + D-Methionine [extracellular space] -> ADP [cytosol] + H+ [cytosol] + D-Methionine [cytosol] + phosphate [cytosol] | several | - | HMPREF0813_RS05610 and unknown gene and HMPREF0813_RS05625 | -
L-methionine S-oxide transport via ABC system | ATP [cytosol] + H2O [cytosol] + L-Methionine Sulfoxide [extracellular space] -> ADP [cytosol] + H+ [cytosol] + L-Methionine Sulfoxide [cytosol] + phosphate [cytosol] | several | - | HMPREF0813_RS05625 and HMPREF0813_RS05610 and unknown gene | -
L-methionine R-oxide transport via ABC system | ATP [cytosol] + H2O [cytosol] + L-methionine-R-sulfoxide [extracellular space] -> ADP [cytosol] + H+ [cytosol] + L-methionine-R-sulfoxide [cytosol] + phosphate [cytosol] | several | - | HMPREF0813_RS05625 and unknown gene and HMPREF0813_RS05610 | -
L-methionine transport via ABC system | ATP [cytosol] + H2O [cytosol] + L-methionine [extracellular space] -> ADP [cytosol] + H+ [cytosol] + L-methionine [cytosol] + phosphate [cytosol] | several | - | 706437.3.1142_25.peg or 706437.3.1144_23.peg or 706437.3.1145_24.peg or 706437.3.1705_26.peg or 706437.3.1712_27.peg or 706437.3.1713_28.peg | -
Menaquinone secretion (menaquinone 7) | Menaquinone 7 [extracellular space] -> Menaquinone 7 [cytosol] | several | - | - | -
mannitol transport via PEP:Pyr PTS | D-Mannitol [extracellular space] + Phosphoenolpyruvate [cytosol] -> D-Mannitol 1-phosphate [cytosol] + Pyruvate [cytosol] | several | - | unknown gene and HMPREF0813_RS08915 and unknown genes | -
manganese transport via ABC system | ATP [cytosol] + H2O [cytosol] + Mn2+ [extracellular space] -> ADP [cytosol] + H+ [cytosol] + Mn2+ [cytosol] + phosphate [cytosol] | several | 3.6.3.35 | HMPREF0813_RS05665 and HMPREF0813_RS05675 and HMPREF0813_RS05670 and unknown gene | -
manganese transport in via proton symport | H+ [extracellular space] + Mn2+ [extracellular space] -> H+ [cytosol] + Mn2+ [cytosol] | several | - | HMPREF0813_RS04555 | -
Nicotinic acid transport in via ABC transporter | ATP [cytosol] + H2O [cytosol] + Nicotinate [extracellular space] -> ADP [cytosol] + H+ [cytosol] + Nicotinate [cytosol] + phosphate [cytosol] | several | - | 706437.3.1657.peg | -
Sodium Proton Antiporter (H:Na Is 1:1) | H+ [extracellular space] + Sodium [cytosol] <-> H+ [cytosol] + Sodium [extracellular space] | several | - | HMPREF0813_RS09560 or (HMPREF0813_RS09560 and unknown gene) | -
Transport of Ammonium ion | Ammonium [extracellular space] <-> Ammonium [cytosol] | several | 3.2.1.18 | - | -
O2 transport in via diffusion | O2 [extracellular space] -> O2 [cytosol] | several | - | - | -
phosphate transport via ABC system | ATP [cytosol] + H2O [cytosol] + phosphate [extracellular space] -> ADP [cytosol] + H+ [cytosol] + 2 phosphate [cytosol] | several | 3.6.3.27 | HMPREF0813_RS06765 and HMPREF0813_RS06760 and HMPREF0813_RS06770 and (HMPREF0813_RS06780 or HMPREF0813_RS06775) | -
PIt7ir | 3 Sodium [extracellular space] + phosphate [extracellular space] -> 3 Sodium [cytosol] + phosphate [cytosol] | several | - | WP_004224279.1 or HMPREF0813_RS04185 | -
Pantothenate transport via ECF transporter | ATP [cytosol] + H2O [cytosol] + (R)-Pantothenate [extracellular space] -> ADP [cytosol] + H+ [cytosol] + phosphate [cytosol] + (R)-Pantothenate [cytosol] | several | - | 706437.3.1386.peg | -
L-proline transport via ABC system | ATP [cytosol] + H2O [cytosol] + L-proline [extracellular space] -> ADP [cytosol] + H+ [cytosol] + phosphate [cytosol] + L-proline [cytosol] | several | - | HMPREF0813_RS08875 | -
Putrescine-ABC transport | ATP [cytosol] + H2O [cytosol] + Putrescine [extracellular space] -> ADP [cytosol] + H+ [cytosol] + phosphate [cytosol] + Putrescine [cytosol] | several | 3.6.3.31 | unknown gene and HMPREF0813_RS00590 and HMPREF0813_RS00600 and HMPREF0813_RS00595 and unknown genes and HMPREF0813_RS00585 | -
Pyridoxine transport via ECF transporter | ATP [cytosol] + H2O [cytosol] + Pyridoxine [extracellular space] -> ADP [cytosol] + H+ [cytosol] + phosphate [cytosol] + Pyridoxine [cytosol] | several | - | 706437.3.39_18.peg | -
Ubiquinone-8 uptake via ABC transporter | ATP [cytosol] + H2O [cytosol] + Ubiquinone-8 [extracellular space] -> ADP [cytosol] + H+ [cytosol] + phosphate [cytosol] + Ubiquinone-8 [cytosol] | several | - | - | -
riboflavin transport in via proton symport reversible | H+ [extracellular space] + Riboflavin [extracellular space] <-> H+ [cytosol] + Riboflavin [cytosol] | several | - | HMPREF0813_RS09590 | -
Riboflavin Transport (ATP Dependent) | ATP [cytosol] + H2O [cytosol] + Riboflavin [extracellular space] -> ADP [cytosol] + H+ [cytosol] + phosphate [cytosol] + Riboflavin [cytosol] | several | - | 706437.3.1923.peg | -
salicin transport via PEP:Pyr PTS | Phosphoenolpyruvate [cytosol] + Salicin [extracellular space] -> Pyruvate [cytosol] + Salicin 6-phosphate [cytosol] | several | - | HMPREF0813_RS08915 and HMPREF0813_RS04760 and HMPREF0813_RS04760 and unknown gene and HMPREF0813_RS04760 | -
D sorbitol transport via PEPPyr PTS | Phosphoenolpyruvate [cytosol] + D-glucitol [extracellular space] -> Pyruvate [cytosol] + D-Sorbitol 6-phosphate [cytosol] | several | - | HMPREF0813_RS08915 and unknown genes | -
L-serine reversible transport via proton symport | H+ [extracellular space] + L-serine [extracellular space] <-> H+ [cytosol] + L-serine [cytosol] | several | - | - | -
Siroheme transport via ABC system | ATP [cytosol] + H2O [cytosol] + Siroheme [extracellular space] -> ADP [cytosol] + H+ [cytosol] + phosphate [cytosol] + Siroheme [cytosol] | several | - | - | -
sulfate transport in via proton symport | H+ [extracellular space] + sulfate [extracellular space] <-> H+ [cytosol] + sulfate [cytosol] | several | - | HMPREF0813_RS05600 or WP_003028857.1 | -
spermidine transport via ABC system | ATP [cytosol] + H2O [cytosol] + Spermidine [extracellular space] -> ADP [cytosol] + H+ [cytosol] + phosphate [cytosol] + Spermidine [cytosol] | several | 3.6.3.31 | HMPREF0813_RS00595 and unknown genes and HMPREF0813_RS00585 and HMPREF0813_RS00590 and HMPREF0813_RS00600 and unknown gene | -
succinate transport via proton symport | H+ [extracellular space] + Succinate [extracellular space] <-> H+ [cytosol] + Succinate [cytosol] | several | - | - | -
sucrose transport via PEP:Pyr PTS | Phosphoenolpyruvate [cytosol] + Sucrose [extracellular space] -> Pyruvate [cytosol] + Sucrose 6-phosphate [cytosol] | several | 2.7.1.69 | unknown gene and HMPREF0813_RS00105 and HMPREF0813_RS08915 and HMPREF0813_RS00105 | -
thiamine transport via ABC system | ATP [cytosol] + H2O [cytosol] + Thiamin [extracellular space] -> ADP [cytosol] + H+ [cytosol] + phosphate [cytosol] + Thiamin [cytosol] | several | - | HMPREF0813_RS04865 and unknown gene and HMPREF0813_RS04870 | -
trehalose transport via PEP:Pyr PTS | Phosphoenolpyruvate [cytosol] + Trehalose [extracellular space] -> Pyruvate [cytosol] + alpha,alpha-Trehalose 6-phosphate [cytosol] | several | 2.7.1.69 | unknown gene and HMPREF0813_RS03275 and HMPREF0813_RS08915 and HMPREF0813_RS03275 | -
L-tryptophan reversible transport via proton symport | H+ [extracellular space] + L-tryptophan [extracellular space] <-> H+ [cytosol] + L-tryptophan [cytosol] | several | - | - | -
uracil transport in via proton symport | H+ [extracellular space] + uracil [extracellular space] -> H+ [cytosol] + uracil [cytosol] | several | - | HMPREF0813_RS02250 | -
L-valine transport via ABC system | ATP [cytosol] + H2O [cytosol] + L-valine [extracellular space] -> ADP [cytosol] + H+ [cytosol] + phosphate [cytosol] + L-valine [cytosol] | several | - | 706437.3.652.peg or 706437.3.653_25.peg or 706437.3.654_26.peg or 706437.3.655_23.peg or 706437.3.656_22.peg | -
L-valine reversible transport via proton symport | H+ [extracellular space] + L-valine [extracellular space] <-> H+ [cytosol] + L-valine [cytosol] | several | - | HMPREF0813_RS08160 | -
L-Valine Transport in via Sodium Symport | Sodium [extracellular space] + L-valine [extracellular space] -> Sodium [cytosol] + L-valine [cytosol] | several | - | 706437.3.1643_27.peg | -
xanthine transport in via proton symport | H+ [extracellular space] + Xanthine [extracellular space] -> H+ [cytosol] + Xanthine [cytosol] | several | - | HMPREF0813_RS08080 or WP_003029738.1 | -
Major Facilitator(MFS) TCDB:2.A.1.14.6 | Chloride [extracellular space] <-> Chloride [cytosol] | several | - | HMPREF0813_RS02110 | -
7-Aminoclonazepam transport, reversible, hypothetical reaction | 7-Aminoclonazepam [extracellular space] <-> 7-Aminoclonazepam [cytosol] | several | - | - | -
7-Amino Nitrozepam transport, reversible, hypothetical reaction | 7-Amino Nitrozepam [extracellular space] <-> 7-Amino Nitrozepam [cytosol] | several | - | - | -
Chloramphenicol transport, reversible, hypothetical reaction | Chloramphenicol [extracellular space] <-> Chloramphenicol [cytosol] | several | - | - | -
Clonazepam transport, reversible, hypothetical reaction | Clonazepam [extracellular space] <-> Clonazepam [cytosol] | several | - | - | -
Nitrosochloramphenicol transport, reversible, hypothetical reaction | Nitrosochloramphenicol [extracellular space] <-> Nitrosochloramphenicol [cytosol] | several | - | - | -
Nitrazepam transport, reversible, hypothetical reaction | Nitrazepam, Benzalin, Neozepam [extracellular space] <-> Nitrazepam, Benzalin, Neozepam [cytosol] | several | - | - | -
cadmium transport out via antiport, reversible | Cadmium [cytosol] + H+ [extracellular space] + potassium [extracellular space] <-> Cadmium [extracellular space] + H+ [cytosol] + potassium [cytosol] | several | - | HMPREF0813_RS01545 | -
potassium transport via uniport reversible (facilitated diffusion) | potassium [extracellular space] <-> potassium [cytosol] | several | - | - | -
potassium proton antiporter irreversible | H+ [extracellular space] + potassium [cytosol] -> H+ [cytosol] + potassium [extracellular space] | several | - | (HMPREF0813_RS04130 or HMPREF0813_RS09605) or (HMPREF0813_RS04135 or HMPREF0813_RS09600) | -
Zinc transport out via antiport | H+ [extracellular space] + potassium [extracellular space] + Zinc [cytosol] <-> H+ [cytosol] + potassium [cytosol] + Zinc [extracellular space] | several | - | HMPREF0813_RS01545 | -
zinc transport via ABC system | ATP [cytosol] + H2O [cytosol] + Zinc [extracellular space] -> ADP [cytosol] + H+ [cytosol] + phosphate [cytosol] + Zinc [cytosol] | several | 3.6.3.5 | HMPREF0813_RS04590 and unknown gene and (HMPREF0813_RS04585 or HMPREF0813_RS03055) | -
Copper transport via ABC system | ATP [cytosol] + Cu2+ [extracellular space] + H2O [cytosol] -> ADP [cytosol] + Cu2+ [cytosol] + H+ [cytosol] + phosphate [cytosol] | several | 3.6.3.4 | WP_003028601.1 or HMPREF0813_RS04605 | -
Copper export via ATPase | ATP [cytosol] + Cu2+ [cytosol] + H2O [cytosol] -> ADP [cytosol] + Cu2+ [extracellular space] + H+ [cytosol] + phosphate [cytosol] | several | 3.6.3, 3.6.3.4 | WP_003028601.1 or HMPREF0813_RS04605 | -
Folate Transport by ABCa11 | ATP [cytosol] + Folate [cytosol] + H2O [cytosol] -> ADP [cytosol] + Folate [extracellular space] + H+ [cytosol] + phosphate [cytosol] | several | - | 706437.3.350_26.peg or 706437.3.351_27.peg or 706437.3.352_27.peg or 706437.3.817_25.peg | -
Folate Transport via Proton Symport | Folate [extracellular space] + H+ [extracellular space] <-> Folate [cytosol] + H+ [cytosol] | several | - | - | -
magnesium transport via ABC system | ATP [cytosol] + H2O [cytosol] + magnesium [extracellular space] -> ADP [cytosol] + H+ [cytosol] + magnesium [cytosol] + phosphate [cytosol] | several | 3.6.3.2 | - | -
magnesium transport in/out via permease (no H+) | magnesium [cytosol] <-> magnesium [extracellular space] | several | - | (WP_003030058.1 or WP_003026319.1) or (HMPREF0813_RS04945 or HMPREF0813_RS09070) | -

Genes: HMPREF0813_RS08915, HMPREF0813_RS00125, HMPREF0813_RS00135, HMPREF0813_RS00130, HMPREF0813_RS00145, HMPREF0813_RS03815, HMPREF0813_RS04760, HMPREF0813_RS00365, 706437.3.1327_16.peg, HMPREF0813_RS01545, WP_003027411.1, HMPREF0813_RS05840, HMPREF0813_RS04735, HMPREF0813_RS00060, HMPREF0813_RS01845, HMPREF0813_RS04750, HMPREF0813_RS05830, HMPREF0813_RS00070, HMPREF0813_RS05835, HMPREF0813_RS00075, HMPREF0813_RS04745, HMPREF0813_RS04945, HMPREF0813_RS09070, 706437.3.1141_19.peg, 706437.3.754_20.peg, WP_003028601.1, HMPREF0813_RS04605, HMPREF0813_RS08025, 706437.3.1543_22.peg, 706437.3.1544_23.peg, 706437.3.1545_24.peg, 706437.3.1546_25.peg, WP_003030196.1, HMPREF0813_RS09520, HMPREF0813_RS06215, 706437.3.350_26.peg, 706437.3.351_27.peg, 706437.3.352_27.peg, 706437.3.817_25.peg, HMPREF0813_RS06520, HMPREF0813_RS08610, HMPREF0813_RS08875, HMPREF0813_RS02025, 706437.3.749_16.peg, 706437.3.989_28.peg, 706437.3.990_29.peg, 706437.3.991_26.peg, 706437.3.652.peg, 706437.3.653_25.peg, 706437.3.654_26.peg, 706437.3.655_23.peg, 706437.3.656_22.peg, HMPREF0813_RS08160, 706437.3.1643_27.peg, HMPREF0813_RS04130, HMPREF0813_RS09605, HMPREF0813_RS04135, HMPREF0813_RS09600, HMPREF0813_RS08995, HMPREF0813_RS09000, 706437.3.765_27.peg, 706437.3.766_28.peg, HMPREF0813_RS01440, HMPREF0813_RS01445, HMPREF0813_RS01435, HMPREF0813_RS04295, HMPREF0813_RS04290, HMPREF0813_RS04285, HMPREF0813_RS05610, HMPREF0813_RS05625, 706437.3.1142_25.peg, 706437.3.1144_23.peg, 706437.3.1145_24.peg, 706437.3.1705_26.peg, 706437.3.1712_27.peg, 706437.3.1713_28.peg, WP_003030058.1, WP_003026319.1, HMPREF0813_RS05665, HMPREF0813_RS05675, HMPREF0813_RS05670, HMPREF0813_RS04555, 706437.3.1657.peg, HMPREF0813_RS09560, HMPREF0813_RS06765, HMPREF0813_RS06760, HMPREF0813_RS06770, HMPREF0813_RS06780, HMPREF0813_RS06775, WP_004224279.1, HMPREF0813_RS04185, 706437.3.1386.peg, HMPREF0813_RS00590, HMPREF0813_RS00600, HMPREF0813_RS00595, HMPREF0813_RS00585, 706437.3.39_18.peg, HMPREF0813_RS09590, 706437.3.1923.peg, HMPREF0813_RS05600, WP_003028857.1, HMPREF0813_RS00105, HMPREF0813_RS04865, HMPREF0813_RS04870, HMPREF0813_RS03275, HMPREF0813_RS02250, HMPREF0813_RS08080, WP_003029738.1, HMPREF0813_RS04590, HMPREF0813_RS04585, HMPREF0813_RS03055, 706437.3.563.peg, HMPREF0813_RS02110

Subsystem: Transport, extracellular